Steroid biosynthesis - Sphingomonas radiodurans
KEGG pathway srad00100
Organism: Sphingomonas radiodurans (Prokaryotes > Bacteria > Alphaproteobacteria > Sphingomonas)
Genes are placed on KEGG's reference pathway by orthology. The organism may not use every step.
Class: Metabolism > Lipid metabolism

Reactions:
Delta7-Avenasterol => 5-Dehydroavenasterol. Delta7-Avenasterol + 2 Ferrocytochrome b5 + Oxygen + 2 H+ <=> 5-Dehydroavenasterol + 2 Ferricytochrome b5 + 2 H2O (R07486, EC 1.14.19.20). Catalysed by Delta7-sterol 5-desaturase: LLW23_07525.
Episterol => 5-Dehydroepisterol. Episterol + 2 Ferrocytochrome b5 + Oxygen + 2 H+ <=> 5-Dehydroepisterol + 2 Ferricytochrome b5 + 2 H2O (R07491, EC 1.14.19.20). Catalysed by Delta7-sterol 5-desaturase: LLW23_07525.
Lathosterol => 7-Dehydrocholesterol. Lathosterol + 2 Ferrocytochrome b5 + Oxygen + 2 H+ <=> 7-Dehydrocholesterol + 2 Ferricytochrome b5 + 2 H2O (R07215, EC 1.14.19.20). Catalysed by Delta7-sterol 5-desaturase: LLW23_07525.
Episterol => 5,7,24(28)-Ergostatrienol. Episterol + 2 Ferrocytochrome b5 + Oxygen + 2 H+ <=> 5,7,24(28)-Ergostatrienol + 2 Ferricytochrome b5 + 2 H2O (R07505). Catalysed by Delta7-sterol 5-desaturase: LLW23_07525.
